EMBL GEMs Streptomyces nanshensis SCSIO 10429: Carbohydrates and related molecules
Organism: Streptomyces nanshensis SCSIO 10429
13 reactions and 9 genes.
The model file names no subsystems; reactions are grouped by the subsystem or pathway that their identifiers have in BiGG, VMH, KEGG or MetaCyc, so a group may be only a fragment of its pathway.

1. Alpha amylase, EC 3.2.1.1
   Starch -> Dextrin  (extracellular space)
   Genes: WP_070020838.1

2. Aldehyde dehydrogenase  propanal  NAD
   H2O + Nicotinamide adenine dinucleotide + Propanal -> 2 H+ + Nicotinamide adenine dinucleotide - reduced + Propionate (n-C3:0)  (cytosol)
   Genes: WP_070016950.1 or WP_070017626.1

3. Aldehyde dehydrogenase  aminoacetaldehyde  NAD
   H2O + Nicotinamide adenine dinucleotide + Aminoacetaldehyde -> Glycine + H+ + Nicotinamide adenine dinucleotide - reduced  (cytosol)
   Genes: WP_070016950.1 or WP_070017626.1

4. Aldehyde dehydrogenase  hexanal  NAD, EC 1.2.1.3, 1.2.1.36, 1.2.1.48
   H2O + Nicotinamide adenine dinucleotide + Hexanal -> 2 H+ + Hexanoate (n-C6:0) + Nicotinamide adenine dinucleotide - reduced  (cytosol)
   Genes: WP_070016950.1 or WP_070017626.1

5. Arabinose reductase, EC 1.1.1.2, 1.1.1.21
   L-Arabinose + H+ + Nicotinamide adenine dinucleotide phosphate - reduced <-> Nicotinamide adenine dinucleotide phosphate + L Arabinitol  (cytosol)
   Genes: WP_070017854.1

6. Glucarate dehydratase, EC 4.2.1.40
   D-Glucarate -> H2O + 5 Dehydro 4 deoxy D glucarate  (cytosol)
   Genes: WP_079132596.1

7. 5 dehydro 4 deoxyglucarate aldolase, EC 4.1.2.20
   5 Dehydro 4 deoxy D glucarate -> Pyruvate + 2 Hydroxy 3 oxopropanoate  (cytosol)

8. 2 hydroxy 3 oxopropionate reductase  NAD, EC 1.1.1, 1.1.1.60
   (R)-Glycerate + Nicotinamide adenine dinucleotide <-> H+ + Nicotinamide adenine dinucleotide - reduced + 2 Hydroxy 3 oxopropanoate  (cytosol)

9. Glyoxalate carboligase, EC 4.1.1.47
   2 Glyoxylate + H+ -> CO2 + 2 Hydroxy 3 oxopropanoate  (cytosol)
   Genes: WP_079132824.1

10. Gluconokinase, EC 2.7.1.12
   ATP + D Gluconate -> 6-Phospho-D-gluconate + ADP + H+  (cytosol)

11. Alpha N arabinofuranosidase
   3 H2O + Alpha L Arabinan -> 3 L-Arabinose  (extracellular space)
   Genes: WP_070019916.1

12. B phosphoglucomutase, EC 5.4.2.6
   Beta D glucose 6 phosphate <-> Beta D Glucose 1 phosphate  (cytosol)
   Genes: WP_070020579.1

13. Salicin 6 phosphate glucohydrolase, EC 3.2.1.86
   H2O + Salicin 6-phosphate -> D-Glucose 6-phosphate + 2 Hydroxymethyl phenol  (cytosol)
   Genes: WP_070020236.1